UDP-alpha-D-glucuronate biosynthesis in Candidatus Enterococcus testudinis

Class: Nucleotide-sugar biosynthesis. Proteins placed by automatic annotation (unreviewed entries).

Sub-pathway: UDP-alpha-D-glucuronate from UDP-alpha-D-glucose
Step 1 of 1: UDP-glucose 6-dehydrogenase (EC 1.1.1.22). Genes: A5886_000943 (A0A242A497)
  UDP-alpha-D-glucose + 2 NAD(+) + H2O = UDP-alpha-D-glucuronate + 2 NADH + 3 H(+) [RHEA:23596]
